Organism: Secale cereale
Source: MapMan bin assignment (PLAZA 5.0)

Genes assigned to this bin (1):
- GWHGASIY024932

MapMan bin: Protein modification > lipidation > glycophosphatidylinositol (GPI) anchor addition > GPI pre-assembly > phosphodiesterase (PIG-O)
Identifier: 18.3.4.1.8
Parent bin: Protein modification > lipidation > glycophosphatidylinositol (GPI) anchor addition > GPI pre-assembly
